EMBL GEMs Legionella israelensis Bercovier 4: Alternate Carbon Metabolism
Organism: Legionella israelensis Bercovier 4
38 reactions and 32 genes.
The model file names no subsystems; reactions are grouped by the subsystem or pathway that their identifiers have in BiGG, VMH, KEGG or MetaCyc, so a group may be only a fragment of its pathway.

1. 3-hydroxycinnamate hydroxylase, EC 1.14.13.127
   3-hydroxycinnamic acid + H+ + NADH + O2 => 2,3-dihydroxicinnamic acid + H2O + NAD+  (cytosol)
   Genes: WP_058501345.1 or WP_058501887.1

2. 2,3-dihydroxycinnamate 1,2-dioxygenase, EC 1.13.11.16
   2,3-dihydroxicinnamic acid + O2 => H+ + 2-hydroxy-6-ketononatrienedioate  (cytosol)

3. 2-hydroxy-6-ketononotrienedioate hydrolase, EC 3.7.1.14
   H2O + 2-hydroxy-6-ketononatrienedioate => Fumarate + H+ + 2-Oxopent-4-enoate  (cytosol)

4. Arabinose-5-phosphate isomerase, EC 5.3.1.13
   D-Ribulose 5-phosphate <=> D-Arabinose 5-phosphate  (cytosol)
   Genes: WP_058500954.1

5. Acetyl-CoA:acetoacetyl-CoA transferase, EC 2.8.3.8
   Acetoacetate + Acetyl-CoA => Acetoacetyl-CoA + Acetate  (cytosol)

6. N-acetylmuramate 6-phosphate hydrolase, EC 4.2.1.126
   N-acetylmuramate 6-phosphate + H2O => N-Acetyl-D-glucosamine 6-phosphate + D-Lactate  (cytosol)

7. Aldehyde dehydrogenase (butanal, NAD)
   Butanal + H2O + NAD+ => Butyrate (n-C4:0) + 2 H+ + NADH  (cytosol)
   Genes: WP_058502052.1

8. Butyraldehyde:ferredoxin oxidoreductase
   Butanal + H2O + Ferredoxin (oxidized form 4:2) <=> Butyrate (n-C4:0) + 3 H+ + Ferredoxin (reduced form 4:2)  (cytosol)

9. 3-methyl-2-oxopentanoate dehydrogenase (ferredoxin)
   (S)-3-Methyl-2-oxopentanoate + CoA + Ferredoxin (oxidized form 4:2) <=> CO2 + H+ + 2-Methylbutanoyl-CoA + Ferredoxin (reduced form 4:2)  (cytosol)

10. Allantoate amidohydrolase, EC 3.5.3.9
   Allantoate + 2 H+ + 2 H2O => CO2 + 2 Ammonium + (-)-Ureidoglycolate  (cytosol)

11. L-fucose isomerase, EC 5.3.1.3
   D Arabinose <=> D-Ribulose  (cytosol)
   Genes: WP_058502469.1

12. 3,5-cyclic-nucleotide phosphodiesterase
   H2O + Cyclic diguanosine monophosphate => H+ + 5-Phosphoguanylyl(3->5)guanosine  (cytosol)
   Genes: WP_058501513.1 or WP_058501970.1 or WP_058502369.1 or WP_082636482.1

13. Fatty acid oxidation (Butanoyl-CoA )
   Butanoyl-CoA + FAD + H2O + NAD+ => Acetoacetyl-CoA + FADH2 + H+ + NADH  (cytosol)
   Genes: WP_058501451.1 and WP_058502401.1

14. Glycerol-2-phosphate phosphatase, EC 3.1.3.19
   Glycerol 2-phosphate + H2O => Glycerol + Phosphate  (cytosol)
   Genes: WP_058501466.1

15. Glycerol kinase, EC 2.7.1.30
   ATP + Glycerol => ADP + Glycerol 3-phosphate + H+  (cytosol)
   Genes: WP_058501408.1

16. Glycerol-3-phosphate dehydrogenase (NADP), EC 1.1.1.94
   Glycerol 3-phosphate + NADP+ <=> Dihydroxyacetone phosphate + H+ + NADPH  (cytosol)
   Genes: WP_058502697.1

17. Galactokinase, EC 2.7.1.6
   ATP + D-Galactose <=> ADP + Alpha-D-Galactose 1-phosphate + H+  (cytosol)

18. UDPglucose--hexose-1-phosphate uridylyltransferase, EC 2.7.7.12
   Alpha-D-Galactose 1-phosphate + UDPglucose <=> D-Glucose 1-phosphate + UDPgalactose  (cytosol)

19. Phosphoglucomutase, EC 5.4.2.5
   D-Glucose 1-phosphate <=> D-Glucose 6-phosphate  (cytosol)
   Genes: WP_058502890.1

20. UDPglucose 4-epimerase, EC 5.1.3.2
   UDPglucose <=> UDPgalactose  (cytosol)
   Genes: WP_058500734.1 or WP_058500958.1 or WP_058501873.1

21. Glycolate oxidase
   Glycolate + Menaquinone 8 => Glyoxylate + Menaquinol 8  (cytosol)

22. 4-hydroxy-2-oxopentanoate aldolase, EC 4.1.3.39
   4-Hydroxy-2-oxopentanoate => Acetaldehyde + Pyruvate  (cytosol)
   Genes: WP_058502553.1

23. Aldehyde dehydrogenase (acetaldehyde, NAD), EC 1.2.1.5
   Acetaldehyde + H2O + NAD+ => Acetate + 2 H+ + NADH  (cytosol)
   Genes: WP_058501999.1 or WP_058502052.1

24. Methylisocitrate lyase, EC 4.1.3.30
   Methylisocitrate <=> Pyruvate + Succinate  (cytosol)
   Genes: WP_058502280.1

25. Lactaldehyde dehydrogenase, EC 1.2.1.22
   H2O + L-Lactaldehyde + NAD+ => 2 H+ + L-Lactate + NADH  (cytosol)
   Genes: WP_058502052.1

26. Phosphomannomutase, EC 5.4.2.8
   D-Mannose 1-phosphate <=> D-Mannose 6-phosphate  (cytosol)
   Genes: WP_058500455.1

27. Mannose-6-phosphate isomerase, EC 5.3.1.8
   D-Mannose 6-phosphate <=> D-Fructose 6-phosphate  (cytosol)
   Genes: WP_058501528.1

28. Phosphopentomutase, EC 5.4.2, 5.4.2.2, 5.4.2.7
   Alpha-D-Ribose 1-phosphate <=> Alpha-D-Ribose 5-phosphate  (cytosol)
   Genes: WP_058502688.1

29. Phosphopentomutase 2 (deoxyribose), EC 5.4.2.7
   2-Deoxy-D-ribose 1-phosphate <=> 2-Deoxy-D-ribose 5-phosphate  (cytosol)
   Genes: WP_058502688.1

30. Deoxyribose-phosphate aldolase, EC 4.1.2.4
   2-Deoxy-D-ribose 5-phosphate => Acetaldehyde + Glyceraldehyde 3-phosphate  (cytosol)
   Genes: WP_058501986.1

31. Trehalose-phosphatase, EC 3.1.3.12
   H2O + Alpha,alpha'-Trehalose 6-phosphate => Phosphate + Trehalose  (cytosol)
   Genes: WP_058501148.1

32. Maltose trehalose isomerase, EC 5.4.99.16
   Trehalose <=> Maltose  (cytosol)

33. Acetate-CoA ligase (ADP-forming), EC 6.2.1.13
   ATP + CoA + Propionate (n-C3:0) => ADP + Phosphate + Propanoyl-CoA  (cytosol)
   Genes: WP_058500802.1

34. 2-methylcitrate synthase, EC 2.3.3.5
   H2O + Oxaloacetate + Propanoyl-CoA => 2-Methylcitrate + CoA + H+  (cytosol)
   Genes: WP_058502281.1

35. 2-methylcitrate dehydratase, EC 4.2.1.79
   2-Methylcitrate => Cis-2-Methylaconitate + H2O  (cytosol)
   Genes: WP_058502282.1

36. 2-methylisocitrate dehydratase, EC 4.2.1.99
   Cis-2-Methylaconitate + H2O <=> Methylisocitrate  (cytosol)
   Genes: WP_058500607.1 or WP_058502706.1

37. Phosphate acetyltransferase, EC 2.3.1.8
   Phosphate + Propanoyl-CoA => CoA + Propanoyl phosphate  (cytosol)

38. Propionate kinase, EC 2.7.2.15
   ADP + Propanoyl phosphate <=> ATP + Propionate (n-C3:0)  (cytosol)
   Genes: WP_058500874.1 or WP_058501148.1

Genes: WP_058501345.1, WP_058501887.1, WP_058500954.1, WP_058500802.1, WP_058501999.1, WP_058502052.1, WP_058502469.1, WP_058501513.1, WP_058501970.1, WP_058502369.1, WP_082636482.1, WP_058501986.1, WP_058501451.1, WP_058502401.1, WP_058501466.1, WP_058502697.1, WP_058501408.1, WP_058502553.1, WP_058501528.1, WP_058502282.1, WP_058502280.1, WP_058502281.1, WP_058500607.1, WP_058502706.1, WP_058502890.1, WP_058500455.1, WP_058500874.1, WP_058501148.1, WP_058502688.1, WP_058500734.1, WP_058500958.1, WP_058501873.1